Lyases: carbon-oxygen lyases (EC 4.2) in the metabolic network rhea_DEIRA of Deinococcus radiodurans (strain ATCC 13939 / DSM 20539 / JCM 16871 / CCUG 27074 / LMG 4051 / NBRC 15346 / NCIMB 9279 / VKM B-1422 / R1)

- imidazoleglycerol-phosphate dehydratase: D-erythro-1-(imidazol-4-yl)glycerol 3-phosphate <=> 3-(imidazol-4-yl)-2-oxopropyl phosphate + H2O [generic compartment 1]. Genes: hisB. EC 4.2.1.19
- 3-isopropylmalate dehydratase: (2S)-2-isopropylmalate <=> (2R,3S)-3-isopropylmalate [generic compartment 1]. Genes: E5E91_RS08095 or E5E91_RS08955 or E5E91_RS08115 or E5E91_RS08980. EC 4.2.1.33
- 2-methylisocitrate dehydratase: (2S,3R)-3-hydroxybutane-1,2,3-tricarboxylate <=> 2-methyl-cis-aconitate + H2O [generic compartment 1]. Genes: acnA. EC 4.2.1.99
- 3-dehydroquinate dehydratase: 3-dehydroshikimate + H2O <=> 3-dehydroquinate [generic compartment 1]. Genes: aroQ. EC 4.2.1.10
- 3-hydroxyacyl-[acyl-carrier-protein] dehydratase: a (2E)-enoyl-[ACP] + H2O <=> a (3R)-hydroxyacyl-[ACP] [generic compartment 1]. Genes: DR_1074. EC 4.2.1.59
- aconitate hydratase: citrate <=> D-threo-isocitrate [generic compartment 1]. Genes: acnA. EC 4.2.1.3
- DNA-(apurinic or apyrimidinic site) lyase: a 5'-end 5'-phospho-2'-deoxyribonucleoside-DNA + a 3'-end 2'-deoxyribonucleotide-(2,3-dehydro-2,3-deoxyribose 5'-phosphate)-DNA <=> 2'-deoxyribonucleotide-(2'-deoxyribose 5'-phosphate)-2'-deoxyribonucleotide-DNA [generic compartment 1]. Genes: E5E91_RS02505. EC 4.2.99.18
- tryptophan synthase: L-tryptophan + D-glyceraldehyde 3-phosphate + H2O <=> (1S,2R)-1-C-(indol-3-yl)glycerol 3-phosphate + L-serine [generic compartment 1]. Genes: trpA or DR_0941. EC 4.2.1.20
- o-succinylbenzoate synthase: 2-succinylbenzoate + H2O <=> (1R,6R)-6-hydroxy-2-succinyl-cyclohexa-2,4-diene-1-carboxylate [generic compartment 1]. Genes: DR_0044. EC 4.2.1.113
- N-acetylmuramic acid 6-phosphate etherase: N-acetyl-beta-D-muramate 6-phosphate + H2O <=> N-acetyl-beta-D-glucosamine 6-phosphate + (R)-lactate [generic compartment 1]. Genes: murQ. EC 4.2.1.126
- pseudouridylate synthase: alpha-D-ribofuranose 5-phosphate + uracil <=> 2 H(+) + psi-UMP + H2O [generic compartment 1]. Genes: E5E91_RS11680. EC 4.2.1.70
- dihydroxy-acid dehydratase: (2R,3R)-2,3-dihydroxy-3-methylpentanoate <=> (S)-3-methyl-2-oxopentanoate + H2O [generic compartment 1]. Genes: ilvD. EC 4.2.1.9
- urocanate hydratase: trans-urocanate + H2O <=> 4-imidazolone-5-propanoate [generic compartment 1]. Genes: hutU. EC 4.2.1.49
- fumarate hydratase: (S)-malate <=> fumarate + H2O [generic compartment 1]. Genes: fumC. EC 4.2.1.2
- chorismate synthase: 5-O-(1-carboxyvinyl)-3-phosphoshikimate <=> chorismate + phosphate [generic compartment 1]. Genes: aroC. EC 4.2.3.5
- dihydroxy-acid dehydratase: 3-methyl-2-oxobutanoate + H2O <=> (2R)-2,3-dihydroxy-3-methylbutanoate [generic compartment 1]. Genes: ilvD. EC 4.2.1.9
- phosphopyruvate hydratase: (2R)-2-phosphoglycerate <=> phosphoenolpyruvate + H2O [generic compartment 1]. Genes: eno. EC 4.2.1.11
